One subsystem of EMBL GEMs Paracoccus denitrificans PD1222, a genome-scale metabolic model of Paracoccus denitrificans PD1222: 122 reactions and 18 genes.
The model file names no subsystems; reactions are grouped by the subsystem or pathway that their identifiers have in BiGG, VMH, KEGG or MetaCyc, so a group may be only a fragment of its pathway.

1. 2-acyl-glycerophospho-ethanolamine acyltransferase (n-C16:1)
   2-Acyl-sn-glycero-3-phosphoethanolamine (n-C16:1) + ATP + Hexadecenoate (n-C16:1) → AMP + Phosphatidylethanolamine (dihexadec-9enoyl, n-C16:1) + Diphosphate  (cytosol)
   Genes: EO213_RS14960

2. Acyl-(acyl carrier protein):phosphate acyltransferase (C12:0)
   Dodecanoyl-ACP (n-C12:0ACP) + H+ + Phosphate → Acyl carrier protein + Dodecanoly-phosphate (n-C12:0)  (cytosol)
   Genes: plsX or (EO213_RS02395 and plsX)

3. Acyl-phosphate:glycerol-3-phosphate acyltransferase (C12:0)
   Dodecanoly-phosphate (n-C12:0) + Glycerol 3-phosphate → 1-dodecanoyl-sn-glycerol 3-phosphate + H+ + Phosphate  (cytosol)
   Genes: plsY

4. 1-tetradecanoyl-sn-glycerol 3-phosphate O-acyltransferase (n-C12:0), EC 2.3.1.51
   1-dodecanoyl-sn-glycerol 3-phosphate + Dodecanoyl-ACP (n-C12:0ACP) → Acyl carrier protein + 1,2-didodecanoyl-sn-glycerol 3-phosphate  (cytosol)
   Genes: EO213_RS03735

5. CDP-diacylglycerol synthetase (n-C12:0), EC 2.7.7.41
   CTP + H+ + 1,2-didodecanoyl-sn-glycerol 3-phosphate → CDP-1,2-didodecanoylglycerol + Diphosphate  (cytosol)
   Genes: EO213_RS14955 or EO213_RS20335

6. Phosphatidylglycerol synthase (n-C12:0), EC 2.7.8.5
   CDP-1,2-didodecanoylglycerol + Glycerol 3-phosphate → CMP + H+ + Phosphatidylglycerophosphate (didodecanoyl, n-C12:0)  (cytosol)
   Genes: pgsA

7. Phosphatidylglycerol phosphate phosphatase (n-C14:0), EC 3.1.3.27
   H2O + Phosphatidylglycerophosphate (didodecanoyl, n-C12:0) → Phosphatidylglycerol (didodecanoyl, n-C12:0) + Phosphate  (cytosol)
   Genes: EO213_RS18615

8. Phosphatidylserine syntase (n-C12:0), EC 2.7.8.8
   CDP-1,2-didodecanoylglycerol + L-Serine → CMP + H+ + Phosphatidylserine (didodecanoyl, n-C12:0)  (cytosol)
   Genes: pssA

9. Phosphatidylserine decarboxylase (n-C12:0), EC 4.1.1.65
   H+ + Phosphatidylserine (didodecanoyl, n-C12:0) → CO2 + Phosphatidylethanolamine (didodecanoyl, n-C12:0)  (cytosol)

10. Phosphatidate phosphatase (n-C12:0)
   H2O + 1,2-didodecanoyl-sn-glycerol 3-phosphate → 1,2-Diacyl-sn-glycerol (didodecanoyl, n-C12:0) + Phosphate  (cytosol)

11. Diacylglycerol kinase (n-C12:0)
   1,2-Diacyl-sn-glycerol (didodecanoyl, n-C12:0) + ATP → ADP + H+ + 1,2-didodecanoyl-sn-glycerol 3-phosphate  (cytosol)
   Genes: WP_011748664.1

12. Acyl-(acyl carrier protein):phosphate acyltransferase (C14:0)
   H+ + Myristoyl-ACP (n-C14:0ACP) + Phosphate → Acyl carrier protein + Tetradecanoyl-phosphate (n-C14:0)  (cytosol)
   Genes: plsX or (EO213_RS02395 and plsX)

13. Acyl-phosphate:glycerol-3-phosphate acyltransferase (C14:0)
   Glycerol 3-phosphate + Tetradecanoyl-phosphate (n-C14:0) → 1-tetradecanoyl-sn-glycerol 3-phosphate + H+ + Phosphate  (cytosol)
   Genes: plsY

14. 1-tetradecanoyl-sn-glycerol 3-phosphate O-acyltransferase (n-C14:0), EC 2.3.1.51
   1-tetradecanoyl-sn-glycerol 3-phosphate + Myristoyl-ACP (n-C14:0ACP) → Acyl carrier protein + 1,2-ditetradecanoyl-sn-glycerol 3-phosphate  (cytosol)
   Genes: EO213_RS03735

15. CDP-diacylglycerol synthetase (n-C14:0), EC 2.7.7.41
   CTP + H+ + 1,2-ditetradecanoyl-sn-glycerol 3-phosphate → CDP-1,2-ditetradecanoylglycerol + Diphosphate  (cytosol)
   Genes: EO213_RS14955

16. Phosphatidylglycerol synthase (n-C14:0)
   CDP-1,2-ditetradecanoylglycerol + Glycerol 3-phosphate → CMP + H+ + Phosphatidylglycerophosphate (ditetradecanoyl, n-C14:0)  (cytosol)
   Genes: pgsA

17. Phosphatidylglycerol phosphate phosphatase (n-C14:0)
   H2O + Phosphatidylglycerophosphate (ditetradecanoyl, n-C14:0) → Phosphatidylglycerol (ditetradecanoyl, n-C14:0) + Phosphate  (cytosol)

18. Phosphatidylserine syntase (n-C14:0)
   CDP-1,2-ditetradecanoylglycerol + L-Serine → CMP + H+ + Phosphatidylserine (ditetradecanoyl, n-C14:0)  (cytosol)
   Genes: pssA

19. Phosphatidylserine decarboxylase (n-C14:0)
   H+ + Phosphatidylserine (ditetradecanoyl, n-C14:0) → CO2 + Phosphatidylethanolamine (ditetradecanoyl, n-C14:0)  (cytosol)

20. Phosphatidate phosphatase (n-C14:0)
   H2O + 1,2-ditetradecanoyl-sn-glycerol 3-phosphate → 1,2-Diacyl-sn-glycerol (ditetradecanoyl, n-C14:0) + Phosphate  (cytosol)

21. Diacylglycerol kinase (n-C14:0)
   1,2-Diacyl-sn-glycerol (ditetradecanoyl, n-C14:0) + ATP → ADP + H+ + 1,2-ditetradecanoyl-sn-glycerol 3-phosphate  (cytosol)
   Genes: WP_011748664.1

22. Acyl-(acyl carrier protein):phosphate acyltransferase (C14:1)
   H+ + Phosphate + Cis-tetradec-7-enoyl-[acyl-carrier protein] (n-C14:1) → Acyl carrier protein + Tetradecanoyl-phosphate (n-C14:1)  (cytosol)
   Genes: plsX or (EO213_RS02395 and plsX)

23. Acyl-phosphate:glycerol-3-phosphate acyltransferase (C14:1)
   Glycerol 3-phosphate + Tetradecanoyl-phosphate (n-C14:1) → 1-tetradec-7-enoyl-sn-glycerol 3-phosphate + H+ + Phosphate  (cytosol)
   Genes: plsY

24. 1-tetradec-7-enoyl-sn-glycerol 3-phosphate O-acyltransferase (n-C14:1), EC 2.3.1.51
   1-tetradec-7-enoyl-sn-glycerol 3-phosphate + Cis-tetradec-7-enoyl-[acyl-carrier protein] (n-C14:1) → Acyl carrier protein + 1,2-ditetradec-7-enoyl-sn-glycerol 3-phosphate  (cytosol)
   Genes: EO213_RS03735

25. CDP-diacylglycerol synthetase (n-C14:1), EC 2.7.7.41
   CTP + H+ + 1,2-ditetradec-7-enoyl-sn-glycerol 3-phosphate → CDP-1,2-ditetradec-7-enoylglycerol + Diphosphate  (cytosol)
   Genes: EO213_RS14955

26. Phosphatidylglycerol synthase (n-C14:1)
   CDP-1,2-ditetradec-7-enoylglycerol + Glycerol 3-phosphate → CMP + H+ + Phosphatidylglycerophosphate (ditetradec-7-enoyl, n-C14:1)  (cytosol)
   Genes: pgsA

27. Acyl-(acyl carrier protein):phosphate acyltransferase (C16:0)
   H+ + Palmitoyl-ACP (n-C16:0ACP) + Phosphate → Acyl carrier protein + Hexadecanoyl-phosphate (n-C16:0)  (cytosol)
   Genes: plsX or (EO213_RS02395 and plsX)

28. Acyl-phosphate:glycerol-3-phosphate acyltransferase (C16:0)
   Glycerol 3-phosphate + Hexadecanoyl-phosphate (n-C16:0) → 1-hexadecanoyl-sn-glycerol 3-phosphate + H+ + Phosphate  (cytosol)
   Genes: plsY

29. 1-hexadecanoyl-sn-glycerol 3-phosphate O-acyltransferase (n-C16:0), EC 2.3.1.51
   1-hexadecanoyl-sn-glycerol 3-phosphate + Palmitoyl-ACP (n-C16:0ACP) → Acyl carrier protein + 1,2-dihexadecanoyl-sn-glycerol 3-phosphate  (cytosol)
   Genes: EO213_RS03735

30. CDP-diacylglycerol synthetase (n-C16:0), EC 2.7.7.41
   CTP + H+ + 1,2-dihexadecanoyl-sn-glycerol 3-phosphate → CDP-1,2-dihexadecanoylglycerol + Diphosphate  (cytosol)
   Genes: EO213_RS14955 or EO213_RS20335

31. Phosphatidylglycerol synthase (n-C16:0), EC 2.7.8.5
   CDP-1,2-dihexadecanoylglycerol + Glycerol 3-phosphate → CMP + H+ + Phosphatidylglycerophosphate (dihexadecanoyl, n-C16:0)  (cytosol)
   Genes: pgsA

32. Phosphatidylglycerol phosphate phosphatase (n-C16:0), EC 3.1.3.27
   H2O + Phosphatidylglycerophosphate (dihexadecanoyl, n-C16:0) → Phosphatidylglycerol (dihexadecanoyl, n-C16:0) + Phosphate  (cytosol)
   Genes: EO213_RS18615

33. Phosphatidylserine syntase (n-C16:0), EC 2.7.8.8
   CDP-1,2-dihexadecanoylglycerol + L-Serine → CMP + H+ + Phosphatidylserine (dihexadecanoyl, n-C16:0)  (cytosol)
   Genes: pssA

34. Phosphatidylserine decarboxylase (n-C16:0), EC 4.1.1.65
   H+ + Phosphatidylserine (dihexadecanoyl, n-C16:0) → CO2 + Phosphatidylethanolamine (dihexadecanoyl, n-C16:0)  (cytosol)
   Genes: EO213_RS25680

35. Phosphatidate phosphatase (n-C16:0), EC 3.1.3.4
   H2O + 1,2-dihexadecanoyl-sn-glycerol 3-phosphate → 1,2-Diacyl-sn-glycerol (dihexadecanoyl, n-C16:0) + Phosphate  (cytosol)

36. Diacylglycerol kinase (n-C16:0), EC 2.7.1.107
   1,2-Diacyl-sn-glycerol (dihexadecanoyl, n-C16:0) + ATP → ADP + H+ + 1,2-dihexadecanoyl-sn-glycerol 3-phosphate  (cytosol)
   Genes: WP_011748664.1

37. Acyl-(acyl carrier protein):phosphate acyltransferase (C16:1)
   H+ + Cis-hexadec-9-enoyl-[acyl-carrier protein] (n-C16:1) + Phosphate → Acyl carrier protein + Hexadecanoyl-phosphate (n-C16:1)  (cytosol)
   Genes: plsX or (EO213_RS02395 and plsX)

38. Acyl-phosphate:glycerol-3-phosphate acyltransferase (C16:1)
   Glycerol 3-phosphate + Hexadecanoyl-phosphate (n-C16:1) → 1-hexadec-9-enoyl-sn-glycerol 3-phosphate + H+ + Phosphate  (cytosol)
   Genes: plsY

39. 1-hexadec-7-enoyl-sn-glycerol 3-phosphate O-acyltransferase (n-C16:1), EC 2.3.1.51
   1-hexadec-9-enoyl-sn-glycerol 3-phosphate + Cis-hexadec-9-enoyl-[acyl-carrier protein] (n-C16:1) → Acyl carrier protein + 1,2-dihexadec-9-enoyl-sn-glycerol 3-phosphate  (cytosol)
   Genes: EO213_RS03735

40. CDP-diacylglycerol synthetase (n-C16:1), EC 2.7.7.41
   CTP + H+ + 1,2-dihexadec-9-enoyl-sn-glycerol 3-phosphate → CDP-1,2-dihexadec-9-enoylglycerol + Diphosphate  (cytosol)
   Genes: EO213_RS14955 or EO213_RS20335

41. Phosphatidylglycerol synthase (n-C16:1), EC 2.7.8.5
   CDP-1,2-dihexadec-9-enoylglycerol + Glycerol 3-phosphate → CMP + H+ + Phosphatidylglycerophosphate (dihexadec-9-enoyl, n-C16:1)  (cytosol)
   Genes: pgsA

42. Phosphatidylglycerol phosphate phosphatase (n-C16:1), EC 3.1.3.27
   H2O + Phosphatidylglycerophosphate (dihexadec-9-enoyl, n-C16:1) → Phosphatidylglycerol (dihexadec-9-enoyl, n-C16:1) + Phosphate  (cytosol)
   Genes: EO213_RS18615

43. Phosphatidate phosphatase (n-C16:1)
   H2O + 1,2-dihexadec-9-enoyl-sn-glycerol 3-phosphate → 1,2-Diacyl-sn-glycerol (dihexadec-9-enoyl, n-C16:1) + Phosphate  (cytosol)

44. Diacylglycerol kinase (n-C16:1)
   1,2-Diacyl-sn-glycerol (dihexadec-9-enoyl, n-C16:1) + ATP → ADP + H+ + 1,2-dihexadec-9-enoyl-sn-glycerol 3-phosphate  (cytosol)
   Genes: WP_011748664.1

45. Acyl-(acyl carrier protein):phosphate acyltransferase (C18:0)
   H+ + Octadecanoyl-ACP (n-C18:0ACP) + Phosphate → Acyl carrier protein + Octadecanoyl-phosphate (n-C18:0)  (cytosol)
   Genes: plsX or (EO213_RS02395 and plsX)

46. Acyl-phosphate:glycerol-3-phosphate acyltransferase (C18:0)
   Glycerol 3-phosphate + Octadecanoyl-phosphate (n-C18:0) → 1-octadecanoyl-sn-glycerol 3-phosphate + H+ + Phosphate  (cytosol)
   Genes: plsY

47. 1-octadecanoyl-sn-glycerol 3-phosphate O-acyltransferase (n-C18:0), EC 2.3.1.51
   1-octadecanoyl-sn-glycerol 3-phosphate + Octadecanoyl-ACP (n-C18:0ACP) → Acyl carrier protein + 1,2-dioctadecanoyl-sn-glycerol 3-phosphate  (cytosol)
   Genes: EO213_RS03735

48. CDP-diacylglycerol synthetase (n-C18:0), EC 2.7.7.41
   CTP + H+ + 1,2-dioctadecanoyl-sn-glycerol 3-phosphate → CDP-1,2-dioctadecanoylglycerol + Diphosphate  (cytosol)
   Genes: EO213_RS14955 or EO213_RS20335

49. Phosphatidylglycerol synthase (n-C18:0), EC 2.7.8.5
   CDP-1,2-dioctadecanoylglycerol + Glycerol 3-phosphate → CMP + H+ + Phosphatidylglycerophosphate (dioctadecanoyl, n-C18:0)  (cytosol)
   Genes: pgsA

50. Phosphatidylglycerol phosphate phosphatase (n-C18:0), EC 3.1.3.27
   H2O + Phosphatidylglycerophosphate (dioctadecanoyl, n-C18:0) → Phosphatidylglycerol (dioctadecanoyl, n-C18:0) + Phosphate  (cytosol)
   Genes: EO213_RS18615

51. Phosphatidylserine syntase (n-C18:0), EC 2.7.8.8
   CDP-1,2-dioctadecanoylglycerol + L-Serine → CMP + H+ + Phosphatidylserine (dioctadecanoyl, n-C18:0)  (cytosol)
   Genes: pssA

52. Phosphatidylserine decarboxylase (n-C18:0), EC 4.1.1.65
   H+ + Phosphatidylserine (dioctadecanoyl, n-C18:0) → CO2 + Phosphatidylethanolamine (dioctadecanoyl, n-C18:0)  (cytosol)
   Genes: EO213_RS25680

53. Acyl-(acyl carrier protein):phosphate acyltransferase (C18:1)
   H+ + Cis-octadec-11-enoyl-[acyl-carrier protein] (n-C18:1) + Phosphate → Acyl carrier protein + Octadecanoyl-phosphate (n-C18:1)  (cytosol)
   Genes: plsX or (EO213_RS02395 and plsX)

54. Acyl-phosphate:glycerol-3-phosphate acyltransferase (C18:1)
   Glycerol 3-phosphate + Octadecanoyl-phosphate (n-C18:1) → 1-octadec-11-enoyl-sn-glycerol 3-phosphate + H+ + Phosphate  (cytosol)
   Genes: plsY

55. 1-octadec-7-enoyl-sn-glycerol 3-phosphate O-acyltransferase (n-C18:1), EC 2.3.1.51
   1-octadec-11-enoyl-sn-glycerol 3-phosphate + Cis-octadec-11-enoyl-[acyl-carrier protein] (n-C18:1) → Acyl carrier protein + 1,2-dioctadec-11-enoyl-sn-glycerol 3-phosphate  (cytosol)
   Genes: EO213_RS03735

56. CDP-diacylglycerol synthetase (n-C18:1), EC 2.7.7.41
   CTP + H+ + 1,2-dioctadec-11-enoyl-sn-glycerol 3-phosphate → CDP-1,2-dioctadec-11-enoylglycerol + Diphosphate  (cytosol)
   Genes: EO213_RS14955 or EO213_RS20335

57. Phosphatidylglycerol synthase (n-C18:1), EC 2.7.8.5
   CDP-1,2-dioctadec-11-enoylglycerol + Glycerol 3-phosphate → CMP + H+ + Phosphatidylglycerophosphate (dioctadec-11-enoyl, n-C18:1)  (cytosol)
   Genes: pgsA

58. Phosphatidylglycerol phosphate phosphatase (n-C18:1), EC 3.1.3.27
   H2O + Phosphatidylglycerophosphate (dioctadec-11-enoyl, n-C18:1) → Phosphatidylglycerol (dioctadec-11-enoyl, n-C18:1) + Phosphate  (cytosol)
   Genes: EO213_RS18615

59. Phosphatidate phosphatase (n-C18:1)
   H2O + 1,2-dioctadec-11-enoyl-sn-glycerol 3-phosphate → 1,2-Diacyl-sn-glycerol (dioctadec-11-enoyl, n-C18:1) + Phosphate  (cytosol)

60. Diacylglycerol kinase (n-C18:1)
   1,2-Diacyl-sn-glycerol (dioctadec-11-enoyl, n-C18:1) + ATP → ADP + H+ + 1,2-dioctadec-11-enoyl-sn-glycerol 3-phosphate  (cytosol)
   Genes: WP_011748664.1

61. Diacylglycerol kinase (n-C18:0)
   1,2-Diacyl-sn-glycerol (dioctadecanoyl, n-C18:0) + ATP → ADP + H+ + 1,2-dioctadecanoyl-sn-glycerol 3-phosphate  (cytosol)
   Genes: WP_011748664.1

62. Glycerophosphodiester phosphodiesterase (Glycerophosphocholine), EC 3.1.4.46
   Sn-Glycero-3-phosphocholine + H2O → Choline + Glycerol 3-phosphate + H+  (cytosol)
   Genes: EO213_RS07390

63. Glycerol-3-phosphate dehydrogenase (NAD), EC 1.1.1.94
   Glycerol 3-phosphate + Nicotinamide adenine dinucleotide ⇌ Dihydroxyacetone phosphate + H+ + Nicotinamide adenine dinucleotide - reduced  (cytosol)
   Genes: EO213_RS03655

64. Glycerophosphodiester phosphodiesterase (Glycerophosphoserine), EC 3.1.4.46
   Glycerophosphoserine + H2O → Glycerol 3-phosphate + H+ + L-Serine  (cytosol)
   Genes: EO213_RS07390

65. Glycerophosphodiester phosphodiesterase (Glycerophosphoinositol), EC 3.1.4.44
   Sn-Glycero-3-phospho-1-inositol + H2O → Glycerol 3-phosphate + H+ + Myo-Inositol  (cytosol)
   Genes: EO213_RS07390

66. Lysophospholipase L2 (2-acylglycerophosphotidate, n-C18:1)
   2-octadec-11-enoyl-sn-glycerol 3-phosphate + H2O → Glycerol 3-phosphate + 2 H+ + Octadecenoate (n-C18:1)  (cytosol)
   Genes: EO213_RS02730

67. 2-acyl-glycerophospho-ethanolamine acyltransferase (n-C18:1)
   2-Acyl-sn-glycero-3-phosphoethanolamine (n-C18:1) + ATP + Octadecenoate (n-C18:1) → AMP + Phosphatidylethanolamine (dioctadec-11-enoyl, n-C18:1) + Diphosphate  (cytosol)
   Genes: EO213_RS14960

68. Lysophospholipase L2 (2-acylglycerophosphoethanolamine, n-C12:0)
   2-Acyl-sn-glycero-3-phosphoethanolamine (n-C12:0) + H2O → Dodecanoate (n-C12:0) + Sn-Glycero-3-phosphoethanolamine + H+  (cytosol)
   Genes: EO213_RS02730

69. Glycerophosphodiester phosphodiesterase (Glycerophosphoethanolamine), EC 3.1.4.46
   Sn-Glycero-3-phosphoethanolamine + H2O → Ethanolamine + Glycerol 3-phosphate + H+  (cytosol)
   Genes: EO213_RS07390

70. Lysophospholipase L2 (2-acylglycerophosphoethanolamine, n-C18:0), EC 3.1.1.5
   2-Acyl-sn-glycero-3-phosphoethanolamine (n-C18:0) + H2O → Sn-Glycero-3-phosphoethanolamine + H+ + Octadecanoate (n-C18:0)  (cytosol)
   Genes: EO213_RS02730

71. 2-acyl-glycerophospho-ethanolamine acyltransferase (n-C18:0), EC 2.3.1.40
   2-Acyl-sn-glycero-3-phosphoethanolamine (n-C18:0) + ATP + Octadecanoate (n-C18:0) → AMP + Phosphatidylethanolamine (dioctadecanoyl, n-C18:0) + Diphosphate  (cytosol)
   Genes: EO213_RS14960

72. Lysophospholipase L2 (2-acylglycerophosphoglycerol, n-C14:1)
   2-Acyl-sn-glycero-3-phosphoglycerol (n-C14:1) + H2O → Glycerophosphoglycerol + H+ + Tetradecenoate (n-C14:1)  (cytosol)
   Genes: EO213_RS02730

73. Glycerophosphodiester phosphodiesterase (Glycerophosphoglycerol), EC 3.1.4.46
   Glycerophosphoglycerol + H2O → Glycerol + Glycerol 3-phosphate + H+  (cytosol)
   Genes: EO213_RS07390

74. 2-acyl-glycerophospho-ethanolamine acyltransferase (n-C14:1)
   2-Acyl-sn-glycero-3-phosphoethanolamine (n-C14:1) + ATP + Tetradecenoate (n-C14:1) → AMP + Phosphatidylethanolamine (ditetradec-7-enoyl, n-C14:1) + Diphosphate  (cytosol)
   Genes: EO213_RS14960

75. 2-acyl-glycerophospho-glycerol acyltransferase (n-C14:1)
   2-Acyl-sn-glycero-3-phosphoglycerol (n-C14:1) + ATP + Tetradecenoate (n-C14:1) → AMP + Phosphatidylglycerol (ditetradec-7-enoyl, n-C14:1) + Diphosphate  (cytosol)
   Genes: EO213_RS14960

76. Phosphatidylglycerol phosphate phosphatase (periplasm, n-C14:0), EC 3.1.3.27
   H2O + Phosphatidylglycerophosphate (didodecanoyl, n-C12:0) → Phosphatidylglycerol (didodecanoyl, n-C12:0) + Phosphate  (periplasm)
   Genes: EO213_RS18615

77. Cardiolipin synthase (periplasmic, n-C12:0)
   2 Phosphatidylglycerol (didodecanoyl, n-C12:0) ⇌ Cardiolipin (tetradodecanoyl, n-C12:0) + Glycerol  (periplasm)
   Genes: WP_011748275.1 or EO213_RS25275

78. Cardiolipin hydrolase (periplasm, n-C12:0)
   Cardiolipin (tetradodecanoyl, n-C12:0) + H2O → H+ + 1,2-didodecanoyl-sn-glycerol 3-phosphate + Phosphatidylglycerol (didodecanoyl, n-C12:0)  (periplasm)

79. Phospholipase A2 (phosphatidate, n-C12:0) (periplasm), EC 3.1.1.4
   H2O + 1,2-didodecanoyl-sn-glycerol 3-phosphate → 1-dodecanoyl-sn-glycerol 3-phosphate + Dodecanoate (n-C12:0) + H+  (periplasm)

80. Lysophospholipase L1 (2-acylglycerophosphotidate, n-C12:0) (periplasm), EC 3.1.1.5
   1-dodecanoyl-sn-glycerol 3-phosphate + H2O → Dodecanoate (n-C12:0) + Glycerol 3-phosphate + H+  (periplasm)
   Genes: EO213_RS10545

81. Phospholipase A2 (phosphatidylglycerol, n-C12:0) (periplasm)
   H2O + Phosphatidylglycerol (didodecanoyl, n-C12:0) → 1-Acyl-sn-glycero-3-phosphoglycerol (n-C12:0) + Dodecanoate (n-C12:0) + H+  (periplasm)

82. Lysophospholipase L1 (2-acylglycerophosphoglycerol, n-C12:0) (periplasm)
   1-Acyl-sn-glycero-3-phosphoglycerol (n-C12:0) + H2O → Dodecanoate (n-C12:0) + Glycerophosphoglycerol + H+  (periplasm)
   Genes: EO213_RS10545

83. Cardiolipin synthase (periplasmic, n-C14:0)
   2 Phosphatidylglycerol (ditetradecanoyl, n-C14:0) ⇌ Cardiolipin (tetratetradecanoyl, n-C14:0) + Glycerol  (periplasm)
   Genes: WP_011748275.1 or EO213_RS25275

84. Cardiolipin hydrolase (periplasm, n-C14:0)
   Cardiolipin (tetratetradecanoyl, n-C14:0) + H2O → H+ + 1,2-ditetradecanoyl-sn-glycerol 3-phosphate + Phosphatidylglycerol (ditetradecanoyl, n-C14:0)  (periplasm)

85. Phospholipase A2 (phosphatidate, n-C14:0) (periplasm), EC 3.1.1.4
   H2O + 1,2-ditetradecanoyl-sn-glycerol 3-phosphate → 1-tetradecanoyl-sn-glycerol 3-phosphate + H+ + Tetradecanoate (n-C14:0)  (periplasm)

86. Lysophospholipase L1 (2-acylglycerophosphotidate, n-C14:0) (periplasm), EC 3.1.1.5
   1-tetradecanoyl-sn-glycerol 3-phosphate + H2O → Glycerol 3-phosphate + H+ + Tetradecanoate (n-C14:0)  (periplasm)
   Genes: EO213_RS10545

87. Cardiolipin synthase (periplasmic, n-C14:1)
   2 Phosphatidylglycerol (ditetradec-7-enoyl, n-C14:1) ⇌ Cardiolipin (tetratetradec-7-enoyl, n-C14:1) + Glycerol  (periplasm)
   Genes: WP_011748275.1 or EO213_RS25275

88. Cardiolipin hydrolase (periplasm, n-C14:1)
   Cardiolipin (tetratetradec-7-enoyl, n-C14:1) + H2O → H+ + 1,2-ditetradec-7-enoyl-sn-glycerol 3-phosphate + Phosphatidylglycerol (ditetradec-7-enoyl, n-C14:1)  (periplasm)

89. Phospholipase A2 (phosphatidate, n-C14:1) (periplasm), EC 3.1.1.4
   H2O + 1,2-ditetradec-7-enoyl-sn-glycerol 3-phosphate → 1-tetradec-7-enoyl-sn-glycerol 3-phosphate + H+ + Tetradecenoate (n-C14:1)  (periplasm)

90. Lysophospholipase L1 (2-acylglycerophosphotidate, n-C14:1) (periplasm), EC 3.1.1.5
   1-tetradec-7-enoyl-sn-glycerol 3-phosphate + H2O → Glycerol 3-phosphate + H+ + Tetradecenoate (n-C14:1)  (periplasm)
   Genes: EO213_RS10545

91. Phospholipase A1 (phosphatidylglycerol, n-C14:1) (periplasm)
   H2O + Phosphatidylglycerol (ditetradec-7-enoyl, n-C14:1) → 2-Acyl-sn-glycero-3-phosphoglycerol (n-C14:1) + H+ + Tetradecenoate (n-C14:1)  (periplasm)

92. Cardiolipin synthase (periplasmic, n-C16:0)
   2 Phosphatidylglycerol (dihexadecanoyl, n-C16:0) ⇌ Cardiolipin (tetrahexadecanoyl, n-C16:0) + Glycerol  (periplasm)
   Genes: WP_011748275.1 or EO213_RS25275

93. Cardiolipin hydrolase (periplasm, n-C16:0)
   Cardiolipin (tetrahexadecanoyl, n-C16:0) + H2O → H+ + 1,2-dihexadecanoyl-sn-glycerol 3-phosphate + Phosphatidylglycerol (dihexadecanoyl, n-C16:0)  (periplasm)

94. Phospholipase A2 (phosphatidate, n-C16:0) (periplasm), EC 3.1.1.4
   H2O + 1,2-dihexadecanoyl-sn-glycerol 3-phosphate → 1-hexadecanoyl-sn-glycerol 3-phosphate + H+ + Hexadecanoate (n-C16:0)  (periplasm)

95. Lysophospholipase L1 (2-acylglycerophosphotidate, n-C16:0) (periplasm), EC 3.1.1.5
   1-hexadecanoyl-sn-glycerol 3-phosphate + H2O → Glycerol 3-phosphate + H+ + Hexadecanoate (n-C16:0)  (periplasm)
   Genes: EO213_RS10545

96. Cardiolipin synthase (periplasmic, n-C16:1)
   2 Phosphatidylglycerol (dihexadec-9-enoyl, n-C16:1) ⇌ Cardiolipin (tetrahexadec-9-enoyl, n-C16:1) + Glycerol  (periplasm)
   Genes: WP_011748275.1 or EO213_RS25275

97. Cardiolipin hydrolase (periplasm, n-C16:1)
   Cardiolipin (tetrahexadec-9-enoyl, n-C16:1) + H2O → H+ + 1,2-dihexadec-9-enoyl-sn-glycerol 3-phosphate + Phosphatidylglycerol (dihexadec-9-enoyl, n-C16:1)  (periplasm)

98. Phospholipase A2 (phosphatidate, n-C16:1) (periplasm)
   H2O + 1,2-dihexadec-9-enoyl-sn-glycerol 3-phosphate → 1-hexadec-9-enoyl-sn-glycerol 3-phosphate + H+ + Hexadecenoate (n-C16:1)  (periplasm)

99. Lysophospholipase L1 (2-acylglycerophosphotidate, n-C16:1) (periplasm)
   1-hexadec-9-enoyl-sn-glycerol 3-phosphate + H2O → Glycerol 3-phosphate + H+ + Hexadecenoate (n-C16:1)  (periplasm)
   Genes: EO213_RS10545

100. Cardiolipin synthase (periplasmic, n-C18:0)
   2 Phosphatidylglycerol (dioctadecanoyl, n-C18:0) ⇌ Cardiolipin (tetraoctadecanoyl, n-C18:0) + Glycerol  (periplasm)
   Genes: WP_011748275.1 or EO213_RS25275

101. Cardiolipin hydrolase (periplasm, n-C18:0)
   Cardiolipin (tetraoctadecanoyl, n-C18:0) + H2O → H+ + 1,2-dioctadecanoyl-sn-glycerol 3-phosphate + Phosphatidylglycerol (dioctadecanoyl, n-C18:0)  (periplasm)

102. Phosphatidate phosphatase (periplasmic, n-C18:0)
   H2O + 1,2-dioctadecanoyl-sn-glycerol 3-phosphate → 1,2-Diacyl-sn-glycerol (dioctadecanoyl, n-C18:0) + Phosphate  (periplasm)

103. Phospholipase A2 (phosphatidate, n-C18:0) (periplasm), EC 3.1.1.4
   H2O + 1,2-dioctadecanoyl-sn-glycerol 3-phosphate → 1-octadecanoyl-sn-glycerol 3-phosphate + H+ + Octadecanoate (n-C18:0)  (periplasm)

104. Lysophospholipase L1 (2-acylglycerophosphotidate, n-C18:0) (periplasm), EC 3.1.1.5
   1-octadecanoyl-sn-glycerol 3-phosphate + H2O → Glycerol 3-phosphate + H+ + Octadecanoate (n-C18:0)  (periplasm)
   Genes: EO213_RS10545

105. Cardiolipin synthase (periplasmic, n-C18:1)
   2 Phosphatidylglycerol (dioctadec-11-enoyl, n-C18:1) ⇌ Cardiolipin (tetraoctadec-11-enoyl, n-C18:1) + Glycerol  (periplasm)
   Genes: WP_011748275.1 or EO213_RS25275

106. Cardiolipin hydrolase (periplasm, n-C18:1)
   Cardiolipin (tetraoctadec-11-enoyl, n-C18:1) + H2O → H+ + 1,2-dioctadec-11-enoyl-sn-glycerol 3-phosphate + Phosphatidylglycerol (dioctadec-11-enoyl, n-C18:1)  (periplasm)

107. Phospholipase A1 (phosphatidate, n-C18:1) (periplasm)
   H2O + 1,2-dioctadec-11-enoyl-sn-glycerol 3-phosphate → 2-octadec-11-enoyl-sn-glycerol 3-phosphate + Octadecenoate (n-C18:1)  (periplasm)

108. Phosphatidylglycerol phosphate phosphatase (periplasm, n-C14:0)
   H2O + Phosphatidylglycerophosphate (ditetradecanoyl, n-C14:0) → Phosphatidylglycerol (ditetradecanoyl, n-C14:0) + Phosphate  (periplasm)

109. Phosphatidylglycerol phosphate phosphatase (periplasm, n-C14:1)
   H2O + Phosphatidylglycerophosphate (ditetradec-7-enoyl, n-C14:1) → Phosphatidylglycerol (ditetradec-7-enoyl, n-C14:1) + Phosphate  (periplasm)

110. Phosphatidylglycerol phosphate phosphatase (periplasm, n-C16:0), EC 3.1.3.27
   H2O + Phosphatidylglycerophosphate (dihexadecanoyl, n-C16:0) → Phosphatidylglycerol (dihexadecanoyl, n-C16:0) + Phosphate  (periplasm)
   Genes: EO213_RS18615

111. Phosphatidylglycerol phosphate phosphatase (periplasm, n-C16:1), EC 3.1.3.27
   H2O + Phosphatidylglycerophosphate (dihexadec-9-enoyl, n-C16:1) → Phosphatidylglycerol (dihexadec-9-enoyl, n-C16:1) + Phosphate  (periplasm)
   Genes: EO213_RS18615

112. Phosphatidylglycerol phosphate phosphatase (periplasm, n-C18:0), EC 3.1.3.27
   H2O + Phosphatidylglycerophosphate (dioctadecanoyl, n-C18:0) → Phosphatidylglycerol (dioctadecanoyl, n-C18:0) + Phosphate  (periplasm)
   Genes: EO213_RS18615

113. Phosphatidylglycerol phosphate phosphatase (periplasm, n-C18:1), EC 3.1.3.27
   H2O + Phosphatidylglycerophosphate (dioctadec-11-enoyl, n-C18:1) → Phosphatidylglycerol (dioctadec-11-enoyl, n-C18:1) + Phosphate  (periplasm)
   Genes: EO213_RS18615

114. Phospholipase A1 (phosphatidylethanolamine, n-C12:0) (periplasm)
   H2O + Phosphatidylethanolamine (didodecanoyl, n-C12:0) → 2-Acyl-sn-glycero-3-phosphoethanolamine (n-C12:0) + Dodecanoate (n-C12:0) + H+  (periplasm)

115. Phospholipase A1 (phosphatidylethanolamine, n-C14:1) (periplasm)
   H2O + Phosphatidylethanolamine (ditetradec-7-enoyl, n-C14:1) → 2-Acyl-sn-glycero-3-phosphoethanolamine (n-C14:1) + H+ + Tetradecenoate (n-C14:1)  (periplasm)

116. Phospholipase A1 (phosphatidylethanolamine, n-C16:1) (periplasm)
   H2O + Phosphatidylethanolamine (dihexadec-9enoyl, n-C16:1) → 2-Acyl-sn-glycero-3-phosphoethanolamine (n-C16:1) + H+ + Hexadecenoate (n-C16:1)  (periplasm)

117. Phospholipase A1 (phosphatidylethanolamine, n-C18:0) (periplasm), EC 3.1.1.32
   H2O + Phosphatidylethanolamine (dioctadecanoyl, n-C18:0) → 2-Acyl-sn-glycero-3-phosphoethanolamine (n-C18:0) + H+ + Octadecanoate (n-C18:0)  (periplasm)

118. Phospholipase A1 (phosphatidylethanolamine, n-C18:1) (periplasm)
   H2O + Phosphatidylethanolamine (dioctadec-11-enoyl, n-C18:1) → 2-Acyl-sn-glycero-3-phosphoethanolamine (n-C18:1) + H+ + Octadecenoate (n-C18:1)  (periplasm)

119. Phospholipase A2 (phosphatidylethanolamine, n-C14:0) (periplasm)
   H2O + Phosphatidylethanolamine (ditetradecanoyl, n-C14:0) → 1-Acyl-sn-glycero-3-phosphoethanolamine (n-C14:0) + H+ + Tetradecanoate (n-C14:0)  (periplasm)

120. Lysophospholipase L1 (2-acylglycerophosphoethanolamine, n-C14:0) (periplasm)
   1-Acyl-sn-glycero-3-phosphoethanolamine (n-C14:0) + H2O → Sn-Glycero-3-phosphoethanolamine + H+ + Tetradecanoate (n-C14:0)  (periplasm)
   Genes: EO213_RS10545

121. Phospholipase A2 (phosphatidylethanolamine, n-C16:0) (periplasm)
   H2O + Phosphatidylethanolamine (dihexadecanoyl, n-C16:0) → 1-Acyl-sn-glycero-3-phosphoethanolamine (n-C16:0) + H+ + Hexadecanoate (n-C16:0)  (periplasm)

122. Lysophospholipase L1 (2-acylglycerophosphoethanolamine, n-C16:0) (periplasm)
   1-Acyl-sn-glycero-3-phosphoethanolamine (n-C16:0) + H2O → Sn-Glycero-3-phosphoethanolamine + H+ + Hexadecanoate (n-C16:0)  (periplasm)
   Genes: EO213_RS10545

Subsystem: Glycerophospholipid metabolism